# Cell cycle organisation > DNA replication > preinitiation > MCM replicative DNA helicase complex > component MCM2

Organism: Ceratophyllum demersum
Source: MapMan bin assignment (PLAZA 5.0)

Genes assigned to this bin (1):
- CDE05G0767

Identifier: 13.2.1.2.1
Parent bin: Cell cycle organisation > DNA replication > preinitiation > MCM replicative DNA helicase complex
